Organism: Daucus carota

Inferred computationally, by protein orthology, from the curated rice pathway; names of forms and residue numbers follow that pathway's proteins.

Steps, following the curated links (steps without a link are placed after those that make their inputs):

Step 1. Glycine hydroxymethyltransferase II
Equation: 5,10-methylene-THF + Gly + H2O -> L-Ser + THF
Location: cytosol
Where:
  5,10-methylene-THF = (6R)-5,10-methylenetetrahydrofolic acid
  Gly = glycine zwitterion
  L-Ser = L-serine zwitterion
  THF = (6S)-5,6,7,8-tetrahydrofolate(2-)
Follows, from another pathway: dihydrofolate reductase

Step 2. Formate--tetrahydrofolate ligase
Equation: THF + ATP + HCOOH -> ADP + Pi + 10-formyl-THF
Location: cytosol
Catalysed by: DCAR_024372, formate-tetrahydrofolate ligase activity (EC 6.3.4.3)
Where:
  HCOOH = formate
  10-formyl-THF = 10-formyltetrahydrofolate(2-)
Follows, from another pathway: Glycine hydroxymethyltransferase
Next: step 3

Step 3. an N10-formyl-tetrahydrofolate+L-glutamate+ATP->an N10-formyl-tetrahydrofolate+ADP+phosphate
Equation: an N10-formyl-tetrahydrofolate + L-Glu + ATP -> an N10-formyl-tetrahydrofolate + ADP + Pi
Location: cytosol
Catalysed by: tetrahydrofolate synthase, tetrahydrofolylpolyglutamate synthase activity (EC 6.3.2.17)
Where:
  L-Glu = L-glutamate(1-)
  tetrahydrofolate synthase = any of LOC108196333, LOC108204768

Step 4. folylpolyglutamate synthetase
Equation: ATP + a tetrahydrofolate polyglutamate + L-Glu -> ADP + Pi + a tetrahydrofolate polyglutamate
Location: cytosol
Catalysed by: tetrahydrofolate synthase, tetrahydrofolylpolyglutamate synthase activity (EC 6.3.2.17)
Follows, from another pathway: Glycine hydroxymethyltransferase; dihydrofolate reductase

Step 5. a 5,10-methylene-tetrahydrofolate+L-glutamate+ATP->a 5,10-methylene-tetrahydrofolate+phosphate+ADP
Equation: 5,10-methylenetetrahydrofolate(2-) + L-Glu + ATP -> 5,10-methylenetetrahydrofolate(2-) + Pi + ADP
Location: cytosol
Catalysed by: tetrahydrofolate synthase, tetrahydrofolylpolyglutamate synthase activity (EC 6.3.2.17)
Where:
  5,10-methylenetetrahydrofolate(2-) = (6R)-5,10-methylenetetrahydrofolate(2-)
Follows, from another pathway: Glycine hydroxymethyltransferase

Genes (3): DCAR_024372, LOC108196333, LOC108204768

Pathway: Folate polyglutamylation I
Plant Reactome R-DCA-1119617; GO: tetrahydrofolylpolyglutamate biosynthetic process (GO:0046901)

Parent pathway: Cofactor biosyntheses